# Photosynthesis > photophosphorylation > photosystem II > photosynthetic acclimation > non-photochemical quenching (NPQ) > qH-type antenna quenching > NPQ-regulatory lipocalin (LCNP)

Organism: Digitaria exilis
Source: MapMan bin assignment (PLAZA 5.0)

Genes assigned to this bin (2):
- Dexi7B01G0020300
- Dexi7A01G0019540

Identifier: 1.1.1.5.3.2.1
Parent bin: Photosynthesis > photophosphorylation > photosystem II > photosynthetic acclimation > non-photochemical quenching (NPQ) > qH-type antenna quenching
